Alternate Carbon Metabolism in Bhargavaea cecembensis DSE10
Subsystem of EMBL GEMs Bhargavaea cecembensis DSE10, a genome-scale metabolic model of Bhargavaea cecembensis DSE10. It holds 90 reactions and 76 genes.
The model file names no subsystems; reactions are grouped by the subsystem or pathway that their identifiers have in BiGG, VMH, KEGG or MetaCyc, so a group may be only a fragment of its pathway.

1. 2-dehydro-D-gluconate reductase (NADH)
   H+ + NADH + 2-Dehydro-D-gluconate => D-Gluconate + NAD+  (cytosol)
   Genes: WP_008298085.1

2. 5-dehydro-D-gluconate reductase, EC 1.1.1.69
   5-Dehydro-D-gluconate + H+ + NADPH <=> D-Gluconate + NADP+  (cytosol)
   Genes: WP_008298547.1

3. 2-dehydro-D-gluconate reductase (NADPH), EC 1.1.1.215
   H+ + NADPH + 2-Dehydro-D-gluconate => D-Gluconate + NADP+  (cytosol)
   Genes: WP_008298085.1

4. 2hh24dd hydratase
   H2O + 2-Hydroxyhepta-2-4-dienedioate => 2,4-Dihydroxyhept-2-enedioate  (cytosol)
   Genes: WP_008298071.1

5. 2,4-dihydroxyhept-2-ene-1,7-dioic acid aldolase, EC 4.1.2.52
   2,4-Dihydroxyhept-2-enedioate => Pyruvate + Succinic semialdehyde  (cytosol)

6. Methylisocitrate lyase, EC 4.1.3.30
   Methylisocitrate <=> Pyruvate + Succinate  (cytosol)
   Genes: WP_008298068.1

7. 3-oxoacid CoA-transferase (Succinyl-CoA: 3-methylbutanoate)
   Succinyl-CoA + 3-Methylbutanoic acid <=> Succinate + Isovaleryl-CoA  (cytosol)
   Genes: WP_008301212.1

8. 4-methyl-2-oxopentaoate dehydrogenase (ferredoxin)
   4-Methyl-2-oxopentanoate + CoA + Ferredoxin (oxidized form 4:2) <=> CO2 + H+ + Isovaleryl-CoA + Ferredoxin (reduced form 4:2)  (cytosol)

9. Pyruvate synthase
   2-Oxobutanoate + CoA + Ferredoxin (oxidized form 4:2) <=> CO2 + H+ + Propanoyl-CoA + Ferredoxin (reduced form 4:2)  (cytosol)

10. 2-methylcitrate synthase, EC 2.3.3.5
   H2O + Oxaloacetate + Propanoyl-CoA => 2-Methylcitrate + CoA + H+  (cytosol)

11. Propanoyl-CoA: succinate CoA-transferase, EC 2.8.3.1
   Propanoyl-CoA + Succinate => Propionate (n-C3:0) + Succinyl-CoA  (cytosol)
   Genes: WP_008300823.1

12. Methylmalonyl-CoA mutase
   Succinyl-CoA => (S)-Methylmalonyl-CoA  (cytosol)
   Genes: WP_008298284.1

13. Methylmalonyl-CoA epimerase, EC 5.1.99.1
   (R)-Methylmalonyl-CoA <=> (S)-Methylmalonyl-CoA  (cytosol)
   Genes: WP_008298289.1 or WP_008299270.1

14. Methylmalonyl-CoA mutase, EC 5.4.99.2
   Succinyl-CoA => (R)-Methylmalonyl-CoA  (cytosol)
   Genes: WP_008298053.1 or WP_008298284.1 or (WP_008298282.1 and WP_008298284.1)

15. 3-hydroxycinnamate hydroxylase, EC 1.14.13.127
   3-hydroxycinnamic acid + H+ + NADH + O2 => 2,3-dihydroxicinnamic acid + H2O + NAD+  (cytosol)

16. 2,3-dihydroxycinnamate 1,2-dioxygenase, EC 1.13.11.16
   2,3-dihydroxicinnamic acid + O2 => H+ + 2-hydroxy-6-ketononatrienedioate  (cytosol)

17. 2-hydroxy-6-ketononotrienedioate hydrolase, EC 3.7.1.14
   H2O + 2-hydroxy-6-ketononatrienedioate => Fumarate + H+ + 2-Oxopent-4-enoate  (cytosol)
   Genes: WP_008298077.1 or WP_008298081.1

18. 2-oxopent-4-enoate hydratase, EC 4.2.1.80
   H2O + 2-Oxopent-4-enoate => 4-Hydroxy-2-oxopentanoate  (cytosol)
   Genes: WP_008297688.1 or WP_008298071.1

19. 4-hydroxy-2-oxopentanoate aldolase, EC 4.1.3.39
   4-Hydroxy-2-oxopentanoate => Acetaldehyde + Pyruvate  (cytosol)
   Genes: WP_008299163.1

20. Aldehyde dehydrogenase (acetaldehyde, NAD), EC 1.2.1.5
   Acetaldehyde + H2O + NAD+ => Acetate + 2 H+ + NADH  (cytosol)
   Genes: WP_008296537.1 or WP_008297989.1 or WP_008298432.1 or WP_008300616.1 or (WP_008300616.1 and WP_008300951.1)

21. Aldehyde dehydrogenase (acetaldehyde, NADP), EC 1.2.1.5
   Acetaldehyde + H2O + NADP+ => Acetate + 2 H+ + NADPH  (cytosol)
   Genes: WP_008298432.1 or WP_008300891.1

22. N-acetylmuramate 6-phosphate hydrolase, EC 4.2.1.126
   N-acetylmuramate 6-phosphate + H2O => N-Acetyl-D-glucosamine 6-phosphate + D-Lactate  (cytosol)
   Genes: WP_008300677.1

23. N-acetylglucosamine-6-phosphate deacetylase, EC 3.5.1.25
   N-Acetyl-D-glucosamine 6-phosphate + H2O => Acetate + D-Glucosamine 6-phosphate  (cytosol)
   Genes: WP_008297852.1 or WP_008297924.1 or WP_008298793.1 or WP_008298802.1

24. Glucosamine-6-phosphate deaminase, EC 3.5.99.6
   D-Glucosamine 6-phosphate + H2O => D-Fructose 6-phosphate + Ammonium  (cytosol)
   Genes: WP_008296750.1

25. N-acetylmannosamine 6-phosphate epimerase, EC 5.1.3.9
   N-Acetyl-D-mannosamine 6-phosphate <=> N-Acetyl-D-glucosamine 6-phosphate  (cytosol)

26. Alcohol dehydrogenase (glycerol), EC 1.1.1.72
   D-Glyceraldehyde + H+ + NADH <=> Glycerol + NAD+  (cytosol)
   Genes: WP_008298760.1

27. Glycerol kinase, EC 2.7.1.30
   ATP + Glycerol => ADP + Glycerol 3-phosphate + H+  (cytosol)
   Genes: WP_008297094.1

28. Alcohol dehydrogenase (butanol), EC 1.1.1, 1.1.1.-
   NAD+ + Butanol <=> Butanal + H+ + NADH  (cytosol)
   Genes: WP_008298760.1

29. Aldehyde dehydrogenase (butanal, NAD)
   Butanal + H2O + NAD+ => Butyrate (n-C4:0) + 2 H+ + NADH  (cytosol)
   Genes: WP_008297989.1

30. Acetyl-CoA:butyrate-CoA transferase, EC 2.8.3.8
   Acetyl-CoA + Butyrate (n-C4:0) => Acetate + Butanoyl-CoA  (cytosol)
   Genes: WP_008298113.1 and WP_008298115.1

31. Aldehyde dehydrogenase (propanal, NADP)
   H2O + NADP+ + Propanal => 2 H+ + NADPH + Propionate (n-C3:0)  (cytosol)
   Genes: WP_008298432.1

32. Allantoate amidohydrolase, EC 3.5.3.9
   Allantoate + 2 H+ + 2 H2O => CO2 + 2 Ammonium + (-)-Ureidoglycolate  (cytosol)
   Genes: WP_008298022.1 or WP_008298737.1

33. Ureidoglycolate dehydrogenase, EC 1.1.1.350
   NAD+ + (-)-Ureidoglycolate => H+ + NADH + Oxalureate  (cytosol)
   Genes: WP_008298780.1

34. N-acetyl-D-mannosamine kinase, EC 2.7.1.60
   N-Acetyl-D-mannosamine + ATP => N-Acetyl-D-mannosamine 6-phosphate + ADP + H+  (cytosol)
   Genes: WP_008300271.1

35. L-fucose isomerase, EC 5.3.1.3
   D Arabinose <=> D-Ribulose  (cytosol)
   Genes: WP_035001293.1

36. L-arabinose isomerase, EC 5.3.1.4
   L-Arabinose <=> L-Ribulose  (cytosol)

37. L-ribulokinase (L-ribulose), EC 2.7.1.16
   ATP + L-Ribulose => ADP + H+ + L-Ribulose 5-phosphate  (cytosol)
   Genes: WP_008298143.1

38. L-ribulose-phosphate 4-epimerase, EC 5.1.3.4
   L-Ribulose 5-phosphate <=> D-Xylulose 5-phosphate  (cytosol)

39. Arginine deiminase, EC 3.5.3.6
   L-Arginine + H2O => L-Citrulline + Ammonium  (cytosol)
   Genes: WP_008299067.1 or WP_008299246.1

40. 3,5-cyclic-nucleotide phosphodiesterase
   H2O + Cyclic diguanosine monophosphate => H+ + 5-Phosphoguanylyl(3->5)guanosine  (cytosol)
   Genes: WP_008297491.1 or WP_008297601.1 or WP_008300719.1 or WP_051059393.1 or WP_081607203.1

41. Cytidine hydrolase, EC 3.2.2.8
   Cytidine + H2O => Cytosine + D-Ribose  (cytosol)
   Genes: WP_008297962.1

42. Ribokinase, EC 2.7.1.15
   ATP + D-Ribose => ADP + H+ + Alpha-D-Ribose 5-phosphate  (cytosol)
   Genes: WP_008296412.1 or WP_008297765.1

43. Phosphopentomutase, EC 5.4.2, 5.4.2.2, 5.4.2.7
   Alpha-D-Ribose 1-phosphate <=> Alpha-D-Ribose 5-phosphate  (cytosol)
   Genes: WP_008297062.1

44. Deoxyribokinase, EC 2.7.1.15
   ATP + Deoxyribose => 2-Deoxy-D-ribose 5-phosphate + ADP + H+  (cytosol)
   Genes: WP_008296412.1

45. Deoxyribose-phosphate aldolase, EC 4.1.2.4
   2-Deoxy-D-ribose 5-phosphate => Acetaldehyde + Glyceraldehyde 3-phosphate  (cytosol)
   Genes: WP_008299897.1

46. Tagatose-bisphosphate aldolase, EC 4.1.2.40
   D-Tagatose 1,6-biphosphate <=> Dihydroxyacetone phosphate + Glyceraldehyde 3-phosphate  (cytosol)

47. Alkaline phosphatase, EC 3.1.3.2
   Dihydroxyacetone phosphate + H2O => Dihydroxyacetone + Phosphate  (cytosol)
   Genes: WP_008299013.1

48. Phosphopentomutase 2 (deoxyribose), EC 5.4.2.7
   2-Deoxy-D-ribose 1-phosphate <=> 2-Deoxy-D-ribose 5-phosphate  (cytosol)
   Genes: WP_008297062.1

49. Fructose-1-phosphate kinase, EC 2.7.1.56
   ATP + D-Fructose 1-phosphate => ADP + D-Fructose 1,6-bisphosphate + H+  (cytosol)
   Genes: WP_008301548.1

50. Galactokinase, EC 2.7.1.6
   ATP + D-Galactose <=> ADP + Alpha-D-Galactose 1-phosphate + H+  (cytosol)
   Genes: WP_008296739.1

51. UDPglucose--hexose-1-phosphate uridylyltransferase, EC 2.7.7.12
   Alpha-D-Galactose 1-phosphate + UDPglucose <=> D-Glucose 1-phosphate + UDPgalactose  (cytosol)

52. Phosphoglucomutase, EC 5.4.2.5
   D-Glucose 1-phosphate <=> D-Glucose 6-phosphate  (cytosol)
   Genes: WP_008297752.1 or WP_035001390.1

53. UDPglucose 4-epimerase, EC 5.1.3.2
   UDPglucose <=> UDPgalactose  (cytosol)
   Genes: WP_008296580.1 or WP_008298674.1 or WP_008298839.1

54. Glucarate dehydratase, EC 4.2.1.40
   D-Glucarate => 5-Dehydro-4-deoxy-D-glucarate + H2O  (cytosol)
   Genes: WP_008298088.1

55. 5-dehydro-4-deoxyglucarate aldolase, EC 4.1.2.20
   5-Dehydro-4-deoxy-D-glucarate => 2-Hydroxy-3-oxopropanoate + Pyruvate  (cytosol)

56. Tartronate semialdehyde reductase, EC 1.1.1.60
   2-Hydroxy-3-oxopropanoate + H+ + NADH <=> (R)-Glycerate + NAD+  (cytosol)
   Genes: WP_008299186.1

57. Galactitol-1-phosphate dehydrogenase, EC 1.1.1.251, 1.1.1.
   Galactitol 1-phosphate + NAD+ <=> H+ + NADH + D-Tagatose 6-phosphate  (cytosol)
   Genes: WP_008298786.1

58. Phosphofructokinase, EC 2.7.1.56
   ATP + D-Tagatose 6-phosphate => ADP + H+ + D-Tagatose 1,6-biphosphate  (cytosol)
   Genes: WP_008299724.1

59. Glucuronate isomerase (D-glucuronate), EC 5.3.1.12
   D-Glucuronate <=> D-Fructuronate  (cytosol)

60. Mannonate oxidoreductase, EC 1.1.1.57
   D-Mannonate + NAD+ <=> D-Fructuronate + H+ + NADH  (cytosol)

61. Hydroxypyruvate reductase (NADH), EC 1.1.1.81
   H+ + Hydroxypyruvate + NADH => (R)-Glycerate + NAD+  (cytosol)
   Genes: WP_008298085.1 or WP_008299174.1

62. Hydroxypyruvate reductase (NADPH), EC 1.1.1.81
   H+ + Hydroxypyruvate + NADPH => (R)-Glycerate + NADP+  (cytosol)
   Genes: WP_008298085.1

63. Lactaldehyde dehydrogenase, EC 1.2.1.22
   H2O + L-Lactaldehyde + NAD+ => 2 H+ + L-Lactate + NADH  (cytosol)
   Genes: WP_008297989.1 or WP_008298432.1

64. Lacaldehyde reductase (S-propane-1,2-diol forming), EC 1.1.1.77
   H+ + L-Lactaldehyde + NADH <=> (S)-Propane-1,2-diol + NAD+  (cytosol)
   Genes: WP_008298760.1

65. Malate decarboxylating oxidoreductase (decarboxylating), EC 1.1.1.83
   D-Malate + NAD+ => CO2 + NADH + Pyruvate  (cytosol)
   Genes: WP_008300619.1 or WP_035001723.1

66. D-mannonate hydrolyase, EC 4.2.1.8
   D-Mannonate => 2-Dehydro-3-deoxy-D-gluconate + H2O  (cytosol)
   Genes: WP_008298094.1 or WP_008298788.1

67. 2-dehydro-3-deoxygluconokinase, EC 2.7.1.45
   2-Dehydro-3-deoxy-D-gluconate + ATP => 2-Dehydro-3-deoxy-D-gluconate 6-phosphate + ADP + H+  (cytosol)
   Genes: WP_008298776.1

68. Ring 1,2-phenylacetyl-CoA epoxidase (NADPH)
   H+ + NADPH + O2 + Phenylacetyl-CoA => H2O + NADP+ + Ring 1,2-epoxyphenylacetyl-CoA  (cytosol)

69. Ring 1,2-epoxyphenylacetyl-CoA isomerase (oxepin-CoA forming)
   Ring 1,2-epoxyphenylacetyl-CoA <=> 2-oxepin-2(3H)-ylideneacetyl-CoA  (cytosol)
   Genes: WP_008300788.1

70. Oxepin-CoA hydrolase/ 3-oxo-5,6-dehydrosuberyl-CoA semialdehyde dehydrogenase (NADP+)
   2-oxepin-2(3H)-ylideneacetyl-CoA + 2 H2O + NADP+ => 3-oxo-5,6-dehydrosuberyl-CoA + 2 H+ + NADPH  (cytosol)
   Genes: WP_008301408.1

71. 3-oxo-5,6-dehydrosuberyl-CoA thiolase, EC 2.3.1.223
   3-oxo-5,6-dehydrosuberyl-CoA + CoA => 2,3-dehydroadipyl-CoA + Acetyl-CoA  (cytosol)
   Genes: WP_008298110.1 and WP_008300788.1

72. 2,3-dehydroadipyl-CoA hydratase, EC 4.2.1.17
   2,3-dehydroadipyl-CoA + H2O <=> (3S)-3-Hydroxyadipyl-CoA  (cytosol)
   Genes: WP_008297347.1

73. 3-hydroxyadipyl-CoA dehydrogenase (NAD+), EC 1.1.1.35
   (3S)-3-Hydroxyadipyl-CoA + NAD+ <=> H+ + NADH + 3-Oxoadipyl-CoA  (cytosol)

74. Acetyl-CoA:hexanoate-CoA transferase, EC 2.8.3.8
   Acetyl-CoA + Hexanoate (n-C6:0) => Acetate + Hexanoyl-CoA (n-C6:0CoA)  (cytosol)
   Genes: WP_008298113.1 and WP_008298115.1

75. Phosphoglycolate phosphatase, EC 3.1.3.18
   2-Phosphoglycolate + H2O => Glycolate + Phosphate  (cytosol)
   Genes: WP_008297752.1 or WP_008300277.1

76. Sucrose hydrolyzing enzyme, EC 3.2.1.48
   H2O + Sucrose => D-Fructose + D-Glucose  (cytosol)

77. Hexokinase (D-fructose:ATP), EC 2.7.1.4
   ATP + D-Fructose => ADP + D-Fructose 6-phosphate + H+  (cytosol)

78. Uridine hydrolase, EC 3.2.2.3
   H2O + Uridine => D-Ribose + Uracil  (cytosol)
   Genes: WP_008297962.1

79. Amylomaltase (maltohexaose), EC 2.4.1.25
   Maltose + Maltohexaose => D-Glucose + Maltoheptaose  (cytosol)

80. Maltodextrin glucosidase (maltoheptaose), EC 3.2.1.20
   H2O + Maltoheptaose => D-Glucose + Maltohexaose  (cytosol)
   Genes: WP_008296810.1

81. Maltodextrin glucosidase (maltohexaose), EC 3.2.1.20
   H2O + Maltohexaose => D-Glucose + Maltopentaose  (cytosol)
   Genes: WP_008296810.1

82. Maltodextrin glucosidase (maltopentaose), EC 3.2.1.74
   H2O + Maltopentaose => D-Glucose + Maltotetraose  (cytosol)
   Genes: WP_008296810.1

83. Maltodextrin glucosidase (maltotetraose)
   H2O + Maltotetraose => D-Glucose + Maltotriose  (cytosol)
   Genes: WP_008296810.1

84. Maltodextrin glucosidase (maltotriose), EC 3.2.1.20
   H2O + Maltotriose => D-Glucose + Maltose  (cytosol)
   Genes: WP_008296810.1

85. Gamma-glutamyl-gamma aminobutyric acid dehydrogenase, EC 1.2.1.-
   Gamma-glutamyl-gamma-butyraldehyde + H2O + NADP+ <=> Gamma-glutamyl-gamma aminobutyric acid + 2 H+ + NADPH  (cytosol)
   Genes: WP_008300616.1

86. Gamma-glutamyl-gamma-aminobutyric acid hydrolase, EC 3.5.1.94
   Gamma-glutamyl-gamma aminobutyric acid + H2O => 4-Aminobutanoate + L-Glutamate  (cytosol)
   Genes: WP_051059385.1

87. Gamma glutamyl putrescine synthase, EC 6.3.1.11
   ATP + L-Glutamate + Putrescine => ADP + Gamma-glutamyl-putrescine + H+ + Phosphate  (cytosol)

88. Gamma glutamyl putrescine oxidase
   Gamma-glutamyl-putrescine + H2O + O2 => Gamma-glutamyl-gamma-butyraldehyde + Hydrogen peroxide + Ammonium  (cytosol)
   Genes: WP_008297452.1

89. Hexokinase (D-mannose:ATP), EC 2.7.1.7
   ATP + D-Mannose => ADP + H+ + D-Mannose 6-phosphate  (cytosol)

90. Mannose 6-phosphate phosphatase
   H2O + D-Mannose 6-phosphate => D-Mannose + Phosphate  (cytosol)
   Genes: WP_008301111.1

Genes: WP_008298085.1, WP_008298071.1, WP_008298547.1, WP_008300677.1, WP_008297852.1, WP_008297924.1, WP_008298793.1, WP_008298802.1, WP_008298760.1, WP_008296537.1, WP_008297989.1, WP_008298432.1, WP_008300616.1, WP_008300951.1, WP_008300891.1, WP_008299013.1, WP_008298022.1, WP_008298737.1, WP_008300271.1, WP_035001293.1, WP_008299067.1, WP_008299246.1, WP_008298113.1, WP_008298115.1, WP_008297491.1, WP_008297601.1, WP_008300719.1, WP_051059393.1, WP_081607203.1, WP_008297962.1, WP_008298776.1, WP_008297347.1, WP_008296412.1, WP_008299897.1, WP_008301548.1, WP_008296750.1, WP_008296739.1, WP_051059385.1, WP_008297452.1, WP_008298088.1, WP_008298786.1, WP_008297094.1, WP_008298077.1, WP_008298081.1, WP_008299163.1, WP_008299174.1, WP_008300619.1, WP_035001723.1, WP_008298068.1, WP_008296810.1, WP_008298289.1, WP_008299270.1, WP_008298284.1, WP_008298053.1, WP_008298282.1, WP_008301111.1, WP_008298094.1, WP_008298788.1, WP_008301212.1, WP_008297688.1, WP_008301408.1, WP_008298110.1, WP_008300788.1, WP_008299724.1, WP_008297752.1, WP_008300277.1, WP_035001390.1, WP_008300823.1, WP_008297062.1, WP_008297765.1, WP_008298143.1, WP_008299186.1, WP_008296580.1, WP_008298674.1, WP_008298839.1, WP_008298780.1